Pseudomonas syringae pv. atrofaciens LMG5095

Carbohydrate-active enzymes of this genome, by CAZy family (locus or protein name [GenBank protein]).
Taxonomy ID: 192087
Lineage: cellular organisms; Bacteria; Pseudomonadati; Pseudomonadota; Gammaproteobacteria; Pseudomonadales; Pseudomonadaceae; Pseudomonas; Pseudomonas syringae group; Pseudomonas syringae group genomosp. 1; Pseudomonas syringae
Glycoside Hydrolases (GH) in 42 proteins; GlycosylTransferases (GT) in 48 proteins; Polysaccharide Lyases (PL) in 7 proteins; Carbohydrate Esterases (CE) in 2 proteins; Auxiliary Activitys (AA) in 1 proteins; Carbohydrate-Binding Modules (CBM) in 9 proteins

GH1
  DA456_05645 [AVX22914.1]
GH3
  DA456_25930 [AVX26564.1]
  DA456_03290 [AVX22499.1]
  DA456_04000 [AVX22623.1]
  DA456_02560 [AVX22368.1]
  DA456_10265 [AVX23761.1]
GH10
  DA456_23040 [AVX26032.1]
GH13
  DA456_06590 (TreS) [AVX23081.1]
  DA456_04205 [AVX22661.1]
  DA456_06595 [AVX23082.1]
  DA456_05350 (TreS) [AVX22860.1]
GH15
  DA456_07630 [AVX23277.1]
  DA456_04250 [AVX22669.1]
GH17+GT2
  DA456_12025 [AVX24066.1]
GH18+CBM12
  DA456_21590 [AVX25778.1]
GH19
  DA456_22615 [AVX25960.1]
  DA456_05205 [AVX22834.1]
GH23
  DA456_12745 [AVX24199.1]
  DA456_08830 [AVX23504.1]
  DA456_02475 [AVX22354.1]
  DA456_12345 [AVX24126.1]
GH23+CBM50+CBM50+CBM50
  DA456_10375 [AVX23780.1]
GH32
  DA456_15005 [AVX26941.1]
GH33
  DA456_01300 [AVX22137.1]
GH39
  DA456_02415 [AVX22343.1]
GH68
  DA456_15045 [AVX24617.1]
  DA456_08615 [AVX23462.1]
GH73
  DA456_01485 [AVX22172.1]
GH77
  DA456_04210 (MalQ) [AVX22662.1]
GH102
  DA456_14340 [AVX24496.1]
GH103
  DA456_23740 (MltB) [AVX26159.1]
  DA456_23770 [AVX26165.1]
GH128
  DA456_04015 [AVX22625.1]
GH186
  DA456_19905 (MdoD) [AVX25483.1]
  DA456_17600 [AVX26960.1]
GHnc
  DA456_15530 [AVX24701.1]
  DA456_14890 [AVX24589.1]
  DA456_10955 (MltG) [AVX26901.1]
  DA456_23745 [AVX26160.1]
GT2
  DA456_19795 [AVX25465.1]
  DA456_02850 [AVX22421.1]
  DA456_08440 [AVX23427.1]
  DA456_01505 [AVX22176.1]
  DA456_14095 [AVX24453.1]
  DA456_05695 [AVX22921.1]
  DA456_04175 [AVX22655.1]
  DA456_14145 [AVX24462.1]
  DA456_12965 [AVX24243.1]
  DA456_17300 [AVX25020.1]
  DA456_14100 [AVX24454.1]
  DA456_13390 [AVX24319.1]
  DA456_02870 [AVX22425.1]
  DA456_17595 [AVX25075.1]
GT2+GT2
  DA456_01500 [AVX22175.1]
GT4
  DA456_02420 [AVX22344.1]
  DA456_14065 [AVX24447.1]
  DA456_03635 [AVX26832.1]
  DA456_02410 [AVX22342.1]
  DA456_02405 [AVX22341.1]
  DA456_16835 [AVX24933.1]
  DA456_05635 [AVX22912.1]
  DA456_14180 [AVX26930.1]
  DA456_02835 [AVX22418.1]
  DA456_16800 [AVX24926.1]
  DA456_02840 [AVX22419.1]
  DA456_13685 [AVX24373.1]
  DA456_02845 [AVX22420.1]
GT4+GT4
  DA456_14150 [AVX24463.1]
GT5
  DA456_04220 [AVX22664.1]
GT9
  DA456_16845 (WaaF) [AVX24935.1]
  DA456_16840 (WaaC) [AVX24934.1]
GT19
  DA456_11905 [AVX24042.1]
GT28
  DA456_25390 (MurG) [AVX26460.1]
GT30
  DA456_16735 [AVX24913.1]
GT35
  DA456_17615 [AVX25078.1]
GT51
  DA456_23620 [AVX26138.1]
  DA456_17470 [AVX25052.1]
  DA456_14560 (MrcB) [AVX24532.1]
  DA456_21765 [AVX26998.1]
GT73
  DA456_06555 [AVX23074.1]
GT83
  DA456_05680 [AVX22919.1]
GT104
  DA456_00605 (EarP) [AVX22017.1]
GT119
  DA456_25385 (FtsW) [AVX26459.1]
  DA456_23735 [AVX26158.1]
GTnc
  DA456_06840 [AVX26863.1]
  DA456_01370 [AVX22150.1]
PL1
  DA456_25965 [AVX26570.1]
  DA456_26795 [AVX26719.1]
PL3
  DA456_12770 [AVX24204.1]
PL5
  DA456_13420 [AVX24325.1]
PL7
  DA456_16905 [AVX24946.1]
  DA456_02005 [AVX22271.1]
PL9
  DA456_14480 [AVX24523.1]
CE4
  DA456_10090 (PuuE) [AVX23728.1]
CE11
  DA456_25420 [AVX26466.1]
AA10
  DA456_04865 [AVX26846.1]
CBM48+GH13
  DA456_04195 (GlgX) [AVX22659.1]
  DA456_04215 (TreZ) [AVX22663.1]
  DA456_06585 [AVX23080.1]
CBM50
  DA456_11820 [AVX24025.1]
  DA456_19580 [AVX25423.1]
  DA456_20655 [AVX25618.1]
  DA456_16590 [AVX24887.1]